Organism: Ictidomys tridecemlineatus
Source: Rat Genome Database Pathway Ontology annotations
Evidence codes: ISO sequence orthology

Genes annotated directly (11):
- Abcc2 (ATP binding cassette subfamily C member 2): ISO from SMPDB; ISO PMID:21048526
- Abcb1 (ATP binding cassette subfamily B member 1): ISO from SMPDB; ISO PMID:21048526
- Xdh (xanthine dehydrogenase): ISO from SMPDB; ISO PMID:19442138
- Cbr1 (carbonyl reductase 1): ISO from SMPDB; ISO PMID:19442138
- Nos3 (nitric oxide synthase 3): ISO from SMPDB; ISO PMID:19442138
- Cbr3 (carbonyl reductase 3): ISO from SMPDB; ISO PMID:19442138
- Ralbp1 (ralA binding protein 1): ISO from SMPDB; ISO PMID:21048526
- Nqo1 (NAD(P)H quinone dehydrogenase 1): ISO from SMPDB; ISO PMID:19442138
- Slc22a16 (solute carrier family 22 member 16): ISO from SMPDB; ISO PMID:21048526
- Abcc3 (ATP binding cassette subfamily C member 3): ISO PMID:21048526
- Akr1a1 (aldo-keto reductase family 1 member A1): ISO from SMPDB; ISO PMID:19442138

Genes annotated directly: ISO from SMPDB (5):
Abcc1 Ndufs2 Ndufs3 Ndufs7 Por

Pathway: doxorubicin pharmacokinetics pathway
The pathway of processing - absorption, distribution, metabolism or elimination - of doxorubicin. Doxorubicin is used as a chemotherapeutic agent for the treatment of various cancers. Its use is limited by the serious cardiotoxic side effects it exerts. Genetic variations can result in changes in the availability of the drug.
Identifier: PW:0001565
Parent terms: is a doxorubicin drug pathway
